Organism: Brassica oleracea
Source: MapMan bin assignment (PLAZA 5.0)

Cysteine desulfurase (1):
BolC9t53963H

Scaffold protein (6):
BolC4t24142H BolC7t45660H BolC1t01598H BolC2t08082H BolC3t20686H BolC9t56198H

Frataxin (1):
BolC3t16000H

Factor (7):
BolC2t12197H, BolC2t12409H, BolC3t21308H, BolC5t30114H, BolC6t39173H, BolC7t45013H, BolC8t51388H

Adrenodoxin (3):
BolC1t01451H, BolC3t20634H, BolC9t53231H

Adrenodoxin oxidoreductase (1):
BolC9t56804H

MapMan bin: Coenzyme metabolism > iron-sulfur cluster assembly machinery > mitochondrial ISC system > assembly phase
Identifier: 7.11.2.1
Parent bin: Coenzyme metabolism > iron-sulfur cluster assembly machinery > mitochondrial ISC system
Child terms with annotated genes: Coenzyme metabolism > iron-sulfur cluster assembly machinery > mitochondrial ISC system > assembly phase > cysteine desulfurase (NFS1) (1); Coenzyme metabolism > iron-sulfur cluster assembly machinery > mitochondrial ISC system > assembly phase > scaffold protein (ISU) (6); Coenzyme metabolism > iron-sulfur cluster assembly machinery > mitochondrial ISC system > assembly phase > frataxin (1); Coenzyme metabolism > iron-sulfur cluster assembly machinery > mitochondrial ISC system > assembly phase > assembly factor (ISD11) (7); Coenzyme metabolism > iron-sulfur cluster assembly machinery > mitochondrial ISC system > assembly phase > adrenodoxin (3); Coenzyme metabolism > iron-sulfur cluster assembly machinery > mitochondrial ISC system > assembly phase > adrenodoxin oxidoreductase (1)
